Organism: Micromonas commoda
Source: MapMan bin assignment (PLAZA 5.0)

Genes assigned to this bin (2):
- MCO06G224
- MCO07G272

MapMan bin: Vesicle trafficking > post-Golgi trafficking > coat protein recruiting > ARF-GTPase activation > class II ARF-GAP protein
Identifier: 22.3.2.3.2
Parent bin: Vesicle trafficking > post-Golgi trafficking > coat protein recruiting > ARF-GTPase activation
